Organism: Debaryomyces hansenii CBS767. Proteins placed by automatic annotation (unreviewed entries).

Other members. Genes: DEHA2G05126g (Q6BJ52), DEHA2D07766g (Q6BSM2)

Pathway: protein neddylation (protein modification) in Debaryomyces hansenii CBS767.
